Pathway: Novobiocin biosynthesis - Leisingera sp. NJS204
KEGG pathway lej00401
Organism: Leisingera sp. NJS204 (Prokaryotes > Bacteria > Alphaproteobacteria > Leisingera)
Derived from the reference map by orthology, which does not show that the pathway is active here.
Class: Metabolism > Biosynthesis of other secondary metabolites

## Reactions
L-Tyrosine <=> 3-(4-Hydroxyphenyl)pyruvate. L-Tyrosine + 2-Oxoglutarate <=> 3-(4-Hydroxyphenyl)pyruvate + L-Glutamate (R00734, EC 2.6.1.1, 2.6.1.9). Catalysed by aspartate aminotransferase: ETW24_21540, ETW24_07545, ETW24_22855; aspartate aminotransferase: ETW24_16785; histidinol-phosphate aminotransferase: ETW24_05800, ETW24_06605, ETW24_21040.
Prephenate => 3-(4-Hydroxyphenyl)pyruvate. Prephenate + NAD+ <=> 3-(4-Hydroxyphenyl)pyruvate + CO2 + NADH + H+ (R01728, EC 1.3.1.12). Catalysed by cyclohexadieny/prephenate dehydrogenase: ETW24_05805.
